Organism: Cohaesibacter gelatinilyticus. Proteins placed by automatic annotation (unreviewed entries).

Other members. Genes: SAMN06265368_3805 (A0A285PG44)

Pathway: purine nucleoside salvage (purine metabolism) in Cohaesibacter gelatinilyticus.
